putrescine biosynthesis II in Laminaria digitata
Subsystem of phaeogem Laminaria digitata MALE, a genome-scale metabolic model of Laminaria digitata. It holds 3 reactions and 10 genes.

reaction | equation | compartment | EC | gene rule | PMID
L-Arginine carboxy-lyase | L-arginine + H+ -> agmatine + CO2 | cytosol | - | (L_digitata_M_contig7474_3_1 and L_digitata_M_contig9755_1_1) or (L_digitata_M_contig151207_1_1) | -
Agmatine iminohydrolase | H2O + agmatine -> N-carbamoylputrescine + ammonium | cytosol | - | (L_digitata_M_contig3691_1_1) or (L_digitata_M_contig154009_1_1) or (L_digitata_M_contig99476_1_1) | -
N-Carbamoylputrescine amidohydrolase | 2 H+ + N-carbamoylputrescine + H2O -> putrescine + CO2 + ammonium | cytosol | - | (L_digitata_M_contig31317_3_2 and L_digitata_M_contig23007_2_1) or (L_digitata_M_contig23007_2_1 and L_digitata_M_contig132410_1_1 and L_digitata_M_contig31317_3_2 and L_digitata_M_contig8269_1_1) or (L_digitata_M_contig23007_2_1) or (L_digitata_M_contig8269_1_1) or (L_digitata_M_contig132410_1_1 and L_digitata_M_contig8269_1_1) | -

Genes: L_digitata_M_contig3691_1_1, L_digitata_M_contig154009_1_1, L_digitata_M_contig99476_1_1, L_digitata_M_contig7474_3_1, L_digitata_M_contig9755_1_1, L_digitata_M_contig151207_1_1, L_digitata_M_contig31317_3_2, L_digitata_M_contig23007_2_1, L_digitata_M_contig132410_1_1, L_digitata_M_contig8269_1_1